3-deoxy-D-manno-octulosonate biosynthesis in Hyphomonas chukchiensis

Class: Carbohydrate biosynthesis. Proteins placed by automatic annotation (unreviewed entries).

Sub-pathway: 3-deoxy-D-manno-octulosonate from D-ribulose 5-phosphate
Step 2 of 3: 3-deoxy-8-phosphooctulonate synthase (EC 2.5.1.55). Genes: HY30_03500 (A0A062UNF5)
  D-arabinose 5-phosphate + phosphoenolpyruvate + H2O = 3-deoxy-alpha-D-manno-2-octulosonate-8-phosphate + phosphate [RHEA:14053]
